15q11q13 copy number variation
Pan troglodytes pathway, WikiPathways WP5407
This pathway was inferred from Homo sapiens pathway WP5407.gpml (WP5407_r140040) with a 86.0% conversion rate.
Classified as: disease pathway; chromosomal deletion syndrome; chromosomal duplication syndrome

Deletions or duplications of the region 15q11q13 are rare genetic copy number variations that have an increased risk of neuropsychiatric disorders. The most reported breakpoints are between chr15:29161368-30375967 (BP3-4) or chr15:29161368-32462776 (BP 3-5) (GRCh37). The chromosomal positions are taken from Kirov et al. 2014. 10.1016/j.biopsych.2013.07.022 and literature cited there.

How the pathway is wired:
- MITF stimulates TRPM1 (PMID 14744763)
- TRPM1 binds TRPM3:TRPM1 complex (PMID 21278253)
- glutamate stimulates TRPM1
- Acetylcholine stimulates CHRNA7
- CHRNA7 -> Nicotinic acteylcholine receptor opens ion channels upon binding
- GOLGA8T -> Unknown function
- GOLGA8R -> Unknown function
- GOLGA8Q -> Unknown function
- GOLGA8H -> Unknown function
- FAN1 binds FANCD2 (PMID 20603015)
- FAN1 binds FANCI (PMID 20671156)
- FAN1 -> DNA interstrand crosslink repair
- KLF13 stimulates CCL5 (PMID 11477107)
- KLF13 binds CREBBP (PMID 11748222)
- KLF13 binds SERPINH1 (PMID 11748222)
- KLF13 binds KAT2B (PMID 11748222)
- KLF13 binds (HDAC1, SIN3A) (PMID 11477107)
- (HDAC1, SIN3A) -| Transcription (PMID 11477107)
- OTUD7A -> [Deubiquitination] (PMID 20622874, 23827681)
- MTMR10 -> Unknown function
- APBA2 binds STXBP1 (PMID 10833507)
- APBA2 binds STX1A (PMID 10833507)
- APBA2 binds STX1B (PMID 10833507)
- APBA2 binds APP (PMID 10833507)
- APBA2 binds RELA (PMID 10833507)
- APBA2 binds NECAB3 (PMID 10833507)
- TJP1 binds TJP3
- TJP1 binds TJP2 (PMID 17897942, 9792688)
- TJP1 binds OCLN (PMID 7798316, 11734628, 12023291, 12154091, 15183511, 18823282, 20200156)
- TJP1 binds CALM1 (CALM3) (PMID 7798316, 11734628, 12023291, 12154091, 15183511, 18823282, 20200156)
- TJP1 binds Claudins (PMID 7798316, 11734628, 12023291, 12154091, 15183511, 18823282, 20200156)
- TJP1 binds CGN (PMID 7798316, 11734628, 12023291, 12154091, 15183511, 18823282, 20200156)
- TJP1 binds CXADR (PMID 7798316, 11734628, 12023291, 12154091, 15183511, 18823282, 20200156)
- TJP1 binds GJC2 (PMID 7798316, 11734628, 12023291, 12154091, 15183511, 18823282, 20200156)
- TJP1 binds GJD3 (PMID 7798316, 11734628, 12023291, 12154091, 15183511, 18823282, 20200156)
- TJP1 binds UBN1 (PMID 7798316, 11734628, 12023291, 12154091, 15183511, 18823282, 20200156)
- TJP1 binds CDC42BPB (PMID 20093627, 21240187)
- TJP1 binds MYZAP (POLR2M) (PMID 20093627, 21240187)
- TJP1 binds GJA1 (LOC736481) (PMID 18636092)
- TJP1 binds ANKRD2 (PMID 22016770)
- TJP1 binds F-actin (PMID 9792688)
- TJP1 binds DNMBP (PMID 17015620)
- TJP1 binds SPEF1 (PMID 31473225)
- FAM189A1 (ENTREP2) -> Unknown function
- NSMCE3 binds SLF2:SMC5:EID3:NSMCE1:NSMCE2:NSMCE3:SMC6:SLF1:SMC5-SMC6 SUMO ligase complex complex (PMID 20864041, 27427983)
- GOLGA8J -> Unknown function
- RIC3 is required for CHRNA7 (PMID 15504725, 16120769)
- CANX stimulates CHRNA7 (PMID 32783947)
- LYPD6 -| CHRNA7 (PMID 27344019)
- (Ni²⁺, Mg²⁺, Ba²⁺, Ca²⁺, Mn²⁺, Na⁺) -> (Na⁺, Ni²⁺, Mg²⁺, Ba²⁺, Ca²⁺, Mn²⁺) (catalysed by TRPM1; PMID 19436059, 21278253)
- Zn²⁺ -> Zn²⁺ (catalysed by TRPM3:TRPM1 complex; PMID 21278253)

Also drawn, without a connecting line: ptr-mir-211 (MIR211)

Members (56): MIR211, SLF2, SMC5, NSMCE1, NSMCE2, NSMCE3, SMC6, SLF1, SERPINH1, RIC3, POLR2M, CHRNA7, RELA, FANCD2, TJP3, FANCI, TJP1, CDC42BPB, GJD3, OTUD7A, MITF, STX1A, TRPM1, GJC2, SPEF1, STX1B, GOLGA8T, STXBP1, TRPM3, HDAC1, GOLGA8H, OCLN, KLF13, NECAB3, FAN1, UBN1, SIN3A, CGN, CALM3, ANKRD2, CCL5, LOC736481, APP, CANX, GOLGA8R, DNMBP, ENTREP2, KAT2B, GOLGA8Q, TJP2, MTMR10, LYPD6, GOLGA8J, CXADR, APBA2, CREBBP

Compounds: glutamate, Na⁺, Ni²⁺, Mg²⁺, Ba²⁺, Ca²⁺, Zn²⁺, Mn²⁺, Acetylcholine

Linked pathways: Deubiquitination
Diagram labels: dark; chr15:32462776 breakpoint 5; chr15:29161368 breakpoint 3; Cell
Notes on components:
- SMC5-SMC6 SUMO ligase complex: Complex portal
- NSMCE3: NDNL2, MAGEG1
- FAM189A1 (ENTREP2): FAM189A1, KIAA0574
- KAT2B: PCAF, P300/CBP-associated factor
References:
- Otani T et al. (2006) Cdc42 GEF Tuba regulates the junctional configuration of simple epithelial cells. J Cell Biol. PMID 17015620
- Mevissen TE et al. (2013) OTU deubiquitinases reveal mechanisms of linkage specificity and enable ubiquitin chain restriction analysis. Cell. PMID 23827681
- Lansdell SJ et al. (2005) RIC-3 enhances functional expression of multiple nicotinic acetylcholine receptor subtypes in mammalian cells. Mol Pharmacol. PMID 16120769
- Aho S et al. (2009) Characterization of the ubinuclein protein as a new member of the nuclear and adhesion complex components (NACos). Biol Cell. PMID 18823282
- Doyle JM et al. (2010) MAGE-RING protein complexes comprise a family of E3 ubiquitin ligases. Mol Cell. PMID 20864041
- Lye MF et al. (2010) Insights into regulated ligand binding sites from the structure of ZO-1 Src homology 3-guanylate kinase module. J Biol Chem. PMID 20200156
- Tapia R et al. (2019) Sperm Flagellar 1 Binds Actin in Intestinal Epithelial Cells and Contributes to Formation of Filopodia and Lamellipodia. Gastroenterology. PMID 31473225
- Cohen CJ et al. (2001) The coxsackievirus and adenovirus receptor is a transmembrane component of the tight junction. Proc Natl Acad Sci U S A. PMID 11734628
- Belgrano A et al. (2011) Multi-tasking role of the mechanosensing protein Ankrd2 in the signaling network of striated muscle. PLoS One. PMID 22016770
- Seeger TS et al. (2010) Myozap, a novel intercalated disc protein, activates serum response factor-dependent signaling and is required to maintain cardiac function in vivo. Circ Res. PMID 20093627
- Williams ME et al. (2005) Ric-3 promotes functional expression of the nicotinic acetylcholine receptor alpha7 subunit in mammalian cells. J Biol Chem. PMID 15504725
- Bremm A et al. (2010) Lys11-linked ubiquitin chains adopt compact conformations and are preferentially hydrolyzed by the deubiquitinase Cezanne. Nat Struct Mol Biol. PMID 20622874
- Chen J et al. (2008) Domain-swapped dimerization of ZO-1 PDZ2 generates specific and regulatory connexin43-binding sites. EMBO J. PMID 18636092
- Lee DS et al. (2000) Regulation of X11L-dependent amyloid precursor protein metabolism by XB51, a novel X11L-binding protein. J Biol Chem. PMID 10833507
- Liu T et al. (2010) FAN1 acts with FANCI-FANCD2 to promote DNA interstrand cross-link repair. Science. PMID 20671156
- Huo L et al. (2011) Cdc42-dependent formation of the ZO-1/MRCKβ complex at the leading edge controls cell migration. EMBO J. PMID 21240187
- Nielsen PA et al. (2002) Molecular cloning, functional expression, and tissue distribution of a novel human gap junction-forming protein, connexin-31.9. Interaction with zona occludens protein-1. J Biol Chem. PMID 12154091
- Arvaniti M et al. (2016) Functional interaction between Lypd6 and nicotinic acetylcholine receptors. J Neurochem. PMID 27344019
- Miller AJ et al. (2004) Transcriptional regulation of the melanoma prognostic marker melastatin (TRPM1) by MITF in melanocytes and melanoma. Cancer Res. PMID 14744763
- Li X et al. (2004) Connexin47, connexin29 and connexin32 co-expression in oligodendrocytes and Cx47 association with zonula occludens-1 (ZO-1) in mouse brain. Neuroscience. PMID 15183511
- Song CZ et al. (2002) Functional interaction between coactivators CBP/p300, PCAF, and transcription factor FKLF2. J Biol Chem. PMID 11748222
- Lambert S et al. (2011) Transient receptor potential melastatin 1 (TRPM1) is an ion-conducting plasma membrane channel inhibited by zinc ions. J Biol Chem. PMID 21278253
- Oancea E et al. (2009) TRPM1 forms ion channels associated with melanin content in melanocytes. Sci Signal. PMID 19436059
- Furuse M et al. (1994) Direct association of occludin with ZO-1 and its possible involvement in the localization of occludin at tight junctions. J Cell Biol. PMID 7798316
- van der Crabben SN et al. (2016) Destabilized SMC5/6 complex leads to chromosome breakage syndrome with severe lung disease. J Clin Invest. PMID 27427983
- Wu J et al. (2007) Domain-swapped dimerization of the second PDZ domain of ZO2 may provide a structural basis for the polymerization of claudins. J Biol Chem. PMID 17897942
- Fanning AS et al. (1998) The tight junction protein ZO-1 establishes a link between the transmembrane protein occludin and the actin cytoskeleton. J Biol Chem. PMID 9792688
- MacKay C et al. (2010) Identification of KIAA1018/FAN1, a DNA repair nuclease recruited to DNA damage by monoubiquitinated FANCD2. Cell. PMID 20603015
- Kweon HJ et al. (2020) NACHO Engages N-Glycosylation ER Chaperone Pathways for α7 Nicotinic Receptor Assembly. Cell Rep. PMID 32783947
- D'Atri F et al. (2002) Evidence for a functional interaction between cingulin and ZO-1 in cultured cells. J Biol Chem. PMID 12023291
- Kaczynski J et al. (2001) The Sp1-like protein BTEB3 inhibits transcription via the basic transcription element box by interacting with mSin3A and HDAC-1 co-repressors and competing with Sp1. J Biol Chem. PMID 11477107